Cell wall organisation > pectin > homogalacturonan > biosynthesis
Davidia involucrata, MapMan bin assignment (PLAZA 5.0)

Identifier: 21.3.1.1
Parent bin: Cell wall organisation > pectin > homogalacturonan
Child terms with annotated genes: Cell wall organisation > pectin > homogalacturonan > biosynthesis > GAUT1:GAUT7 galacturonosyltransferase heterodimer (3); Cell wall organisation > pectin > homogalacturonan > biosynthesis > methyltransferase (QUA) (1); Cell wall organisation > pectin > homogalacturonan > biosynthesis > methyltransferase (CGR) (6)

Cell wall organisation > pectin > homogalacturonan > biosynthesis > GAUT1:GAUT7 galacturonosyltransferase heterodimer (3):
Dinv01964 Dinv25388 Dinv43737

Cell wall organisation > pectin > homogalacturonan > biosynthesis > methyltransferase (QUA) (1):
Dinv32429

Cell wall organisation > pectin > homogalacturonan > biosynthesis > methyltransferase (CGR) (6):
- Dinv09515
- Dinv16057
- Dinv23056
- Dinv26966
- Dinv39197
- Dinv44923
